# Glycerophospholipid metabolism - Streptococcus equinus
KEGG pathway seqi00564
Organism: Streptococcus equinus (Prokaryotes > Bacteria > Bacilli > Streptococcus)
Projected from a reference pathway through KEGG orthologs, so not all of it need apply to this organism.
Only part of this genome's gene assignments is listed here.
Class: Metabolism > Lipid metabolism

[Reactions]
- Phosphatidate => CDP-diacylglycerol. CTP + Phosphatidate <=> Diphosphate + CDP-diacylglycerol (R01799, EC 2.7.7.41). Catalysed by phosphatidate cytidylyltransferase: A6J79_03955.
- 1,2-Diacyl-sn-glycerol => Phosphatidate. ATP + 1,2-Diacyl-sn-glycerol <=> ADP + Phosphatidate (R02240, EC 2.7.1.107). Catalysed by diacylglycerol kinase (ATP): A6J79_00415.
- sn-Glycerol 3-phosphate <=> Glycerone phosphate. sn-Glycerol 3-phosphate + NAD+ <=> Glycerone phosphate + NADH + H+ (R00842, EC 1.1.1.94). Catalysed by glycerol-3-phosphate dehydrogenase (NAD(P)+): A6J79_02070.
- 1-Acyl-sn-glycerol 3-phosphate => Phosphatidate. Phosphatidate + CoA <=> 1-Acyl-sn-glycerol 3-phosphate + Acyl-CoA (R02241, EC 2.3.1.51). Catalysed by 1-acyl-sn-glycerol-3-phosphate acyltransferase: A6J79_00465.
- sn-Glycerol 3-phosphate <=> Glycerone phosphate. sn-Glycerol 3-phosphate + NADP+ <=> Glycerone phosphate + NADPH + H+ (R00844, EC 1.1.1.94). Catalysed by glycerol-3-phosphate dehydrogenase (NAD(P)+): A6J79_02070.
- sn-Glycerol 3-phosphate => 1-Acyl-sn-glycerol 3-phosphate. Acyl phosphate + sn-Glycerol 3-phosphate <=> 1-Acyl-sn-glycerol 3-phosphate + Orthophosphate (R12241, EC 2.3.1.275). Catalysed by acyl phosphate:glycerol-3-phosphate acyltransferase: A6J79_05905.
- CDP-diacylglycerol => Phosphatidylglycerophosphate. CDP-diacylglycerol + sn-Glycerol 3-phosphate <=> CMP + Phosphatidylglycerophosphate (R01801, EC 2.7.8.5). Catalysed by CDP-diacylglycerol---glycerol-3-phosphate 3-phosphatidyltransferase: pgsA (A6J79_02820).
- Phosphatidylglycerol => Cardiolipin. 2 Phosphatidylglycerol <=> Cardiolipin + Glycerol (R07390, EC 2.7.8.-). Catalysed by cardiolipin synthase A/B: cls (A6J79_09195), cls (A6J79_09205).
